Acetyl-CoA biosynthesis in Streptococcus macacae NCTC 11558

Class: Metabolic intermediate biosynthesis. Proteins placed by automatic annotation (unreviewed entries).

Sub-pathway: acetyl-CoA from acetate
Step 1 of 2: acetate kinase (EC 2.7.2.1). Genes: ackA (STRMA_1861, G5JWB5)
  acetate + ATP = acetyl phosphate + ADP [RHEA:11352]
